TRNA-queuosine biosynthesis in Rhodobacter viridis

Class: tRNA modification. Proteins placed by automatic annotation (unreviewed entries).

Member: tRNA-guanosine(34) preQ1 transglycosylase (EC 2.4.2.29). Genes: tgt (C8J30_101257, A0A318UH17)
  7-aminomethyl-7-carbaguanine + guanosine(34) in tRNA = 7-aminomethyl-7-carbaguanosine(34) in tRNA + guanine [RHEA:24104]
Member: S-adenosylmethionine:tRNA ribosyltransferase-isomerase (EC 2.4.99.17). Genes: queA (C8J30_101203, A0A318U2K9)
  7-aminomethyl-7-carbaguanosine(34) in tRNA + S-adenosyl-L-methionine = epoxyqueuosine(34) in tRNA + adenine + L-methionine + 2 H(+) [RHEA:32155]
Member: epoxyqueuosine reductase (EC 1.17.99.6). Genes: queG (C8J30_11043, A0A318TZ75)
  epoxyqueuosine(34) in tRNA + AH2 = queuosine(34) in tRNA + A + H2O [RHEA:32159]
